Organism: Phytophthora nicotianae P1569. Proteins placed by automatic annotation (unreviewed entries).

Sub-pathway: N-acetyl-alpha-D-glucosamine 1-phosphate from alpha-D-glucosamine 6-phosphate (route I)
Step 2 of 2: phosphoacetylglucosamine mutase (EC 5.4.2.3). Genes: F443_03179 (V9FU77)
  N-acetyl-alpha-D-glucosamine 1-phosphate = N-acetyl-D-glucosamine 6-phosphate [RHEA:23804]

Not placed at a step:
Other members. Genes: F443_18674 (V9E769), F443_18682 (V9E778), F443_15848 (V9EGX8), F443_15847 (V9EIR2)

Pathway: UDP-N-acetyl-alpha-D-glucosamine biosynthesis (nucleotide-sugar biosynthesis) in Phytophthora nicotianae P1569.
